Agmatine biosynthesis in Pseudomonas batumici

Class: Amine and polyamine biosynthesis. Proteins placed by automatic annotation (unreviewed entries).

Sub-pathway: agmatine from L-arginine
Step 1 of 1: arginine decarboxylase (EC 4.1.1.19). Genes: speA (UCMB321_0772, A0A0C2F381)
  L-arginine + H(+) = agmatine + CO2 [RHEA:17641]
